Organism: Rattus norvegicus (translated from human by orthology)

Regulation collected from pathway and interaction resources:
1. Nod2 activates [this gene product] [Macrophage; PMID 15479689]
2. A6IXY6 induces transcription of [this gene product] [TRRUST, DoRothEA confidence D; PMID 19221600]
3. Ctnnb1 induces transcription of [this gene product] [TFactS; PMID 12782598]
4. Binding partners, no direction known: [this gene product] [HINT, InnateDB; PMID 17088326, 19589339, 22573326, 25782105, 29858013, 30658057]

Target: Defa31
Identifier: F1LSU5